Organism: Brassica napus
Source: MapMan bin assignment (PLAZA 5.0)

Genes assigned to this bin (2):
- A05p37880
- C05p56670

MapMan bin: RNA processing > organelle machinery > RNA modification > C-to-U RNA editing > PPR-type RNA editing factor activities > RNA editing factor (MEF10)
Identifier: 16.11.3.3.4.8
Parent bin: RNA processing > organelle machinery > RNA modification > C-to-U RNA editing > PPR-type RNA editing factor activities
